# Cell cycle organisation > mitosis and meiosis > meiotic recombination > DNA strand exchange > RAD51c-XRCC3 accessory DSB repair heterodimer > component RAD51C

Organism: Durio zibethinus
Source: MapMan bin assignment (PLAZA 5.0)

Genes assigned to this bin (1):
- Duzib138G0139

Identifier: 13.3.5.4.3.1
Parent bin: Cell cycle organisation > mitosis and meiosis > meiotic recombination > DNA strand exchange > RAD51c-XRCC3 accessory DSB repair heterodimer
